tRNA modification in Acetobacterium woodii DSM 1030

Genome GCF_000247605.1 (Clostridia); 37 of 67 orthologous groups present.

- DusA, tRNA-dihydrouridine synthase (COG0042; EC 1.3.1.91): AWO_RS15290 (WP_014357310.1, 333 aa)
- MiaA, tRNA A37 N6-isopentenylltransferase MiaA (COG0324; EC 2.5.1.75): AWO_RS11390 (WP_014356584.1, 314 aa)
- MiaB, tRNA A37 methylthiotransferase MiaB (COG0621; EC 2.8.4.3): AWO_RS08685 (WP_014356076.1, 470 aa), AWO_RS10065 (WP_014356333.1, 459 aa), AWO_RS13675 (WP_014357007.1, 447 aa)
- TsaB, tRNA A37 threonylcarbamoyladenosine modification protein TsaB (COG1214): AWO_RS08450 (WP_041668611.1, 228 aa)
- TsaC, tRNA A37 threonylcarbamoyladenosine synthetase subunit TsaC/SUA5/YrdC (COG0009; EC 2.7.7.87): AWO_RS01105 (WP_014354624.1, 352 aa), AWO_RS17220 (WP_014357686.1, 224 aa)
- TsaD, tRNA A37 threonylcarbamoyltransferase TsaD (COG0533; EC 2.3.1.234): AWO_RS06760 (WP_014355699.1, 320 aa), AWO_RS08465 (WP_014356031.1, 337 aa)
- TsaE, tRNA A37 threonylcarbamoyladenosine biosynthesis protein TsaE (COG0802): AWO_RS15215 (WP_014357295.1, 153 aa)
- TcdA, tRNA A37 threonylcarbamoyladenosine dehydratase (COG1179): AWO_RS01890 (WP_014354770.1, 236 aa)
- Trm11, tRNA G10 N-methylase Trm11 (COG1041; EC 2.1.1.214): AWO_RS08780 (WP_014356089.1, 314 aa)
- TrmB, tRNA G46 N7-methylase TrmB (COG0220; EC 2.1.1.33): AWO_RS01425 (WP_014354686.1, 217 aa)
- TrmD, tRNA G37 N-methylase TrmD (COG0336; EC 2.1.1.228): AWO_RS10895 (WP_014356490.1, 232 aa)
- MnmA, tRNA U34 2-thiouridine synthase MnmA/TrmU, contains the PP-loop ATPase domain (COG0482; EC 2.8.1.13): AWO_RS01510 (WP_014354703.1, 358 aa)
- MnmE, tRNA U34 5-carboxymethylaminomethyl modifying GTPase MnmE/TrmE (COG0486): AWO_RS18225 (WP_014357860.1, 459 aa), AWO_RS18550 (WP_014355945.1, 559 aa)
- MnmG, tRNA U34 5-carboxymethylaminomethyl modifying enzyme MnmG/GidA (COG0445): AWO_RS18220 (WP_014357859.1, 630 aa)
- PcnB, tRNA nucleotidyltransferase/poly(A) polymerase (COG0617; EC 2.7.7.72): AWO_RS03100 (WP_014355011.1, 444 aa)
- QueA, S-adenosylmethionine:tRNA-ribosyltransferase-isomerase (queuine synthetase) (COG0809; EC 2.4.99.17): AWO_RS06705 (WP_014355689.1, 341 aa)
- QueG, Epoxyqueuosine reductase QueG (queuosine biosynthesis) (COG1600; EC 1.17.99.6): AWO_RS09370 (WP_014356202.1, 286 aa), AWO_RS10165 (WP_014356349.1, 243 aa), AWO_RS11265 (WP_014356559.1, 314 aa), AWO_RS16630 (WP_014357569.1, 290 aa), AWO_RS17000 (WP_014357641.1, 223 aa)
- SpoU, tRNA G18 (ribose-2'-O)-methylase SpoU (COG0566; EC 2.1.1.34): AWO_RS10245 (WP_014356365.1, 263 aa), AWO_RS14760 (WP_014357218.1, 341 aa)
- TadA, tRNA(Arg) A34 adenosine deaminase TadA (COG0590; EC 3.5.4.33): AWO_RS07160 (WP_014355778.1, 165 aa)
- RluF, tRNA(Tyr)-35 pseudouridylate synthase RluF (COG1187): AWO_RS04925 (WP_014355361.1, 245 aa)
- Tgt, Queuine/archaeosine tRNA-ribosyltransferase (COG0343; EC 2.4.2.29): AWO_RS06710 (WP_014355690.1, 373 aa)
- TilS, tRNA(Ile)-lysidine synthase TilS/MesJ or tRNA-C32 2-thiocytidine synthase TtcA (COG0037; EC 6.3.4.19;EC 2.8.1.-): AWO_RS06615 (WP_014355671.1, 236 aa), AWO_RS15315 (WP_014357315.1, 482 aa)
- TmcAL, tRNA(Met) C34-N4-acetylcytidine synthase TmcAL (COG1323; EC 6.3.4.-): AWO_RS10965 (WP_014356503.1, 420 aa)
- Trm4, tRNA-C34 or C48 C5-methylase Trm4/Trm9 (COG0144; EC:2.1.1.229;EC 2.1.1.-): AWO_RS01860 (WP_014354764.1, 466 aa), AWO_RS11130 (WP_014356534.1, 441 aa)
- TrmA, tRNA/tmRNA/rRNA uracil-C5-methylase, TrmA/RlmC/RlmD family (COG2265; EC 2.1.1.35;EC 2.1.1.189;EC 2.1.1.190): AWO_RS09695 (WP_014356265.1, 454 aa), AWO_RS18065 (WP_014357831.1, 450 aa)
- Dcm, tRNA-C38 C5-methylase DNMT2/TRDMT1 (COG0270; EC 2.1.1.204): AWO_RS03295 (WP_014355045.1, 417 aa), AWO_RS09545 (WP_242825099.1, 341 aa), AWO_RS09555 (WP_014356238.1, 400 aa), AWO_RS15970 (WP_014357438.1, 263 aa), AWO_RS17970 (WP_014357821.1, 260 aa)
- CmoB, tRNA-U34 carboxymethyltransferase CmoB (COG0500; EC 2.5.1.-): AWO_RS05375 (WP_014355448.1, 270 aa), AWO_RS14015 (WP_014357072.1, 386 aa)
- TapT, tRNA-U47 aminocarboxypropyltransferase TapT (COG1187; EC:2.5.1.25): AWO_RS04925 (WP_014355361.1, 245 aa)
- TrmK, tRNA-A22 N1-methylase (COG2384; EC 2.1.1.217): AWO_RS12500 (WP_083837885.1, 233 aa)
- TrmL, tRNA(Leu) C34 or U34 (ribose-2'-O)-methylase TrmL, contains SPOUT domain (COG0219; EC 2.1.1.207): AWO_RS07020 (WP_014355750.1, 154 aa)
- TrmN6, tRNA1(Val) A37 N6-methylase TrmN6 (COG4123; EC 2.1.1.223): AWO_RS03885 (WP_014355163.1, 251 aa)
- TrmO, tRNA (Thr-GGU) A37 N6-methylase (COG1720; EC 2.1.1.-): AWO_RS01420 (WP_014354685.1, 158 aa)
- TrmR, tRNA 5-hydroxyU34 O-methylase TrmR/YrrM (COG4122; EC 2.1.1.-): AWO_RS05035 (WP_014355382.1, 215 aa)
- Trm14, tRNA-G6 N2-methylase Trm14 (COG0116; EC 2.1.1.256): AWO_RS14765 (WP_014357219.1, 405 aa)
- TruA, tRNA-U38,U39,U40 pseudouridine synthase TruA (COG0101; EC 5.4.99.12): AWO_RS14545 (WP_041671525.1, 244 aa)
- TruB, tRNA-U55 pseudouridine synthase TruB (COG0130; EC 5.4.99.25): AWO_RS10035 (WP_014356327.1, 305 aa)
- Tyw1, Wyosine [tRNA(Phe)-imidazoG37] synthetase (COG0731; EC 4.1.3.44): AWO_RS00385 (WP_014354495.1, 197 aa)
Not found in this genome: MiaE (COG4445), Bud32 (COG3642), Pcc1 (COG2892), MnmC (COG4121), QueC (COG0603), QueD (COG0720), QueE (COG0602), QueFC (COG0780), CCA1 (COG1746), Cgi121 (COG1617), Gcd14 (COG2519), Pus10 (COG1258), SEN2 (COG1676), SelU (COG2603), Tan1 (COG1818), Thg1 (COG4021), TiaS (COG1571), TmcA (COG1444), Trl1 (COG5324), Trm5 (COG2520), Trm7 (COG0293), TrmFO (COG1206), TrmJ (COG0565), CmoM (COG2227), TrmY (COG1901), Trm1 (COG1867), Trm10 (COG2419), TruD (COG0585), Tyw3 (COG1590),  (COG2117)
